AA8G00031 targets (part 2 of 2)
Aethionema arabicum, PlantRegMap

Method: promoter scan with the factor's binding motif, no further support

Genes with the motif in their promoter, continued:
AA44G00190, AA40G00385, AA65G00172, AA86G00010, AA18G00071, AA46G00051, AA53G00397, AA273G00002, AA44G00544, AA65G00029, AA38G00029, AA30G00051, AA15G00187, AA26G00490, AA181G00006, AA32G00740, AA72G00009, AA53G01227, AA12G00183, AA15G00098, AA33G00006, AA61G00043, AA113G00001, AA32G00928, AA87G00238,
AA53G00959, AA21G00499, AA44G00560, AA5G00147, AA65G00282, AA115G00011, AA60G00245, AA21G00123, AA53G01259, AA36G00004, AA32G00160, AA53G00274, AA31G00678, AA123G00054, AA817G00001, AA53G01216, AA184G00005, AA6G00089, AA44G00614, AA27G00037, AA7G00096, AA61G00573, AA114G00006, AA9G00119, AA54G00234,
AA215G00007, AA2G00088, AA108G00011, AA5G00117, AA53G00632, AA2G00186, AA184G00002, AA49G00006, AA11G00029, AA57G00519, AA54G00195, AA26G00163, AA30G00251, AA61G00658, AA90G00060, AA8G00175, AA19G00141, AA81G00055, AA33G00228, AA31G00023, AA60G00100, AA26G00577, AA53G01130, AA17G00114, AA18G00017,
AA87G00058, AA39G00065, AA105G00030, AA9G00127, AA251G00004, AA33G00300, AA26G00443, AA32G01022, AA1173G00003, AA39G00592, AA1G00052, AA32G01228, AA32G00015, AA13G00101, AA26G00489, AA39G00610, AA26G00643, AA5G00123, AA31G00345, AA61G00554, AA53G01157, AA53G00590, AA131G00064, AA19G00273, AA53G00743,
AA44G00279, AA40G00215, AA26G00816, AA15G00137, AA53G00597, AA44G00294, AA44G00149, AA6G00330, AA1367G00002, AA186G00001, AA3G00101, AA1G00111, AA55G00007, AA31G00377, AA20G00053, AA32G01172, AA44G00210, AA40G00219, AA344G00001, AA15G00304, AA217G00001, AA11G00062, AA32G00326, AA30G00343, AA26G00293,
AA93G00164, AA18G00173, AA65G00088, AA20G00016, AA39G00219, AA53G01023, AA96G00075, AA79G00013, AA26G00269, AA18G00130, AA3G00193, AA26G00697, AA39G00359, AA26G00538, AA53G01262, AA33G00343, AA29G00242, AA38G00106, AA26G00537, AA12G00002, AA10G00207, AA1G00014, AA32G00231, AA27G00063, AA61G00427,
AA25G00043, AA5G00107, AA29G00327, AA52G00004, AA80G00013, AA10G00195, AA3G00118, AA65G00003, AA32G00973, AA8G00306, AA93G00260, AA60G00231, AA93G00147, AA122G00005, AA30G00353, AA57G00349, AA10G00393, AA32G01200, AA53G00455, AA53G01267, AA44G00719, AA33G00353, AA53G00226, AA15G00244, AA53G00558,
AA15G00299, AA19G00309, AA57G00496, AA32G00145, AA1165G00001, AA40G00609, AA79G00018, AA44G00272, AA60G00180, AA19G00480, AA6G00194, AA59G00024, AA11G00017, AA34G00015, AA53G01228, AA53G00445, AA244G00007, AA46G00110, AA61G00014, AA37G00165, AA31G00266, AA19G00349, AA53G00957, AA44G00045, AA4G00298,
AA29G00106, AA54G00375, AA11G00037, AA118G00068, AA44G00632, AA65G00064, AA118G00018, AA31G00276, AA53G00438, AA60G00111, AA31G00667, AA93G00245, AA26G00580, AA204G00005, AA123G00026, AA109G00008, AA8G00331, AA65G00274, AA31G00728, AA93G00052, AA53G01053, AA13G00004, AA549G00001, AA44G00039, AA40G00017,
AA60G00243, AA3G00205, AA32G00991, AA37G00014, AA36G00017, AA8G00235, AA3165G00003, AA216G00008, AA10G00158, AA303G00007, AA27G00028, AA105G00001, AA120G00015, AA44G00188, AA74G00007, AA4G00265, AA54G00105, AA53G00648, AA14G00100, AA17G00119, AA37G00030, AA19G00195, AA45G00027, AA102G00152, AA93G00113,
AA29G00008, AA44G00162, AA81G00015, AA93G00124, AA40G00524, AA11G00103, AA10G00094, AA44G00030, AA100G00001, AA26G00711, AA46G00003, AA12G00076, AA32G01092, AA27G00045, AA46G00084, AA16G00032, AA188G00006, AA89G00033, AA10G00171, AA61G00172, AA4G00309, AA26G00103, AA31G00675, AA30G00159, AA57G00271,
AA16G00019, AA109G00027, AA44G00484, AA91G00013, AA29G00269, AA27G00036, AA31G00528, AA37G00177, AA53G00690, AA61G00112, AA6G00145, AA8G00030, AA53G00449, AA15G00182, AA40G00631, AA103G00014, AA30G00211, AA1G00128, AA394G00012, AA44G00673, AA198G00022, AA77G00001, AA11G00111, AA39G00091, AA21G00471,
AA20G00034, AA103G00010, AA31G00670, AA33G00106, AA40G00449, AA40G00346, AA57G00196, AA221G00001, AA53G01135, AA32G00718, AA18G00064, AA101G00008, AA53G00944, AA26G00099, AA665G00004, AA31G00273, AA26G00645, AA21G00125, AA127G00012, AA74G00022, AA87G00358, AA29G00186, AA30G00244, AA33G00213, AA3G00098,
AA26G00644, AA58G00004, AA19G00129, AA2G00189, AA65G00170, AA1141G00002, AA53G01129, AA32G00550, AA69G00007, AA26G00466, AA30G00061, AA151G00005, AA7G00092, AA32G01104, AA45G00037, AA25G00006, AA1G00056, AA6G00323, AA32G00007, AA26G00199, AA5G00024, AA26G00444, AA65G00133, AA77G00014, AA27G00135,
AA87G00268, AA1379G00004, AA7G00035, AA32G00677, AA48G00021, AA1G00107, AA65G00241, AA21G00094, AA10G00385, AA39G00720, AA53G01353, AA26G00175, AA87G00017, AA90G00022, AA30G00149, AA4G00256, AA6G00314, AA42G00024, AA26G00279, AA18G00132, AA34G00007, AA12G00048, AA19G00271, AA8G00357, AA33G00340,
AA39G00137, AA39G00706, AA37G00053, AA32G00871, AA26G00156, AA4G00113, AA19G00069, AA8G00260, AA31G00182, AA16G00111, AA93G00129, AA21G00293, AA53G00004, AA31G00146, AA35G00076, AA21G00186, AA32G01043, AA18G00044, AA21G00335, AA17G00041, AA22G00005, AA19G00230, AA15G00041, AA44G00513, AA21G00178,
AA118G00031, AA10G00370, AA29G00226, AA53G00328, AA29G00273, AA44G00221, AA2G00164, AA8G00330, AA39G00725, AA191G00001, AA57G00067, AA53G00914, AA26G00637, AA47G00020, AA15G00276, AA123G00150, AA31G00016, AA44G00019, AA31G00858, AA43G00037, AA6G00295, AA30G00117, AA40G00201, AA3G00027, AA10G00493,
AA5G00232, AA198G00015, AA207G00009, AA32G00617, AA386G00002, AA15G00001, AA31G00408, AA53G00662, AA56G00041, AA21G00212, AA44G00705, AA105G00023, AA2225G00001, AA24G00054, AA32G01218, AA93G00152, AA54G00200, AA53G01179, AA53G01060, AA44G00380, AA75G00012, AA61G00380, AA40G00028, AA804G00001, AA21G00396,
AA90G00066, AA31G00879, AA27G00060, AA334G00001, AA53G00889, AA31G00779, AA2G00167, AA21G00295, AA31G00828, AA76G00002, AA31G00330, AA2640G00001, AA2G00110, AA53G00001, AA291G00001, AA60G00255, AA2G00038, AA44G00566, AA61G00195, AA40G00149, AA66G00007, AA57G00409, AA19G00185, AA102G00234, AA9G00146,
AA53G01428, AA10G00050, AA31G00527, AA168G00022, AA4G00202, AA44G00082, AA10G00197, AA32G01149, AA52G00049, AA32G00402, AA32G00112, AA44G00202, AA15G00296, AA53G00033, AA123G00068, AA2G00218, AA37G00120, AA18G00200, AA20G00101, AA1649G00003, AA78G00019, AA26G00808, AA21G00446, AA289G00004, AA586G00001,
AA39G00098, AA54G00179, AA32G00023, AA31G00048, AA11G00088, AA32G00597, AA2G00215, AA96G00135, AA19G00183, AA9G00131, AA31G00093, AA96G00006, AA16G00077, AA3G00169, AA21G00028, AA68G00039, AA1G00179, AA223G00004, AA46G00076, AA60G00280, AA27G00194, AA32G00239, AA29G00224, AA13G00072, AA38G00068,
AA58G00018, AA37G00128, AA53G00300, AA54G00011, AA57G00478, AA8G00310, AA39G00284, AA44G00695, AA29G00252, AA14G00080, AA53G00882, AA34G00044, AA102G00114, AA9G00071, AA26G00133, AA33G00104, AA7G00048, AA158G00001, AA134G00045, AA60G00085, AA54G00010, AA3G00109, AA60G00214, AA16G00081, AA57G00096,
AA39G00709, AA32G00208, AA10G00202, AA31G00367, AA78G00012, AA15G00183, AA40G00374, AA3G00221, AA31G00210, AA39G00198, AA6G00091, AA25G00099, AA32G00413, AA39G00420, AA92G00001, AA39G00679, AA31G00654, AA10G00389, AA385G00002, AA6G00336, AA46G00097, AA655G00002, AA61G00630, AA5G00130, AA32G00297,
AA32G00448, AA96G00071, AA72G00020, AA31G00521, AA39G00227, AA30G00291, AA18G00180, AA74G00021, AA228G00012, AA5G00035, AA2G00157, AA57G00045, AA40G00240, AA44G00066, AA42G00030, AA38G00115, AA87G00023, AA26G00253, AA330G00001, AA626G00002, AA16G00051, AA1G00158, AA49G00039, AA32G00133, AA87G00101,
AA24G00049, AA44G00584, AA39G00604, AA77G00002, AA13G00108, AA154G00013, AA65G00112, AA68G00003, AA29G00135, AA3G00250, AA303G00002, AA3G00233, AA17G00067, AA96G00018, AA53G00029, AA102G00239, AA65G00079, AA31G00261, AA40G00635, AA9G00153, AA53G01295, AA10G00426, AA31G00057, AA39G00203, AA53G00052,
AA87G00129, AA26G00570, AA39G00638, AA74G00005, AA21G00419, AA32G00526, AA207G00002, AA57G00193, AA33G00157, AA10G00149, AA135G00011, AA57G00018, AA25G00170, AA198G00013, AA26G00119, AA15G00038, AA4G00305, AA40G00224, AA19G00024, AA31G00526, AA118G00057, AA155G00005, AA87G00354, AA33G00257, AA53G01071,
AA53G00331, AA93G00043, AA46G00194, AA30G00111, AA82G00021, AA26G00144, AA102G00310, AA102G00045, AA26G00342, AA95G00013, AA31G00497, AA40G00153, AA40G00135, AA27G00133, AA347G00009, AA81G00022, AA12G00042, AA96G00088, AA40G00454, AA15G00252, AA40G00290, AA87G00222, AA26G00152, AA32G01117, AA46G00181,
AA65G00089, AA5G00059, AA7G00014, AA56G00043, AA19G00308, AA8G00210, AA271G00002, AA31G00001, AA61G00315, AA18G00210, AA4G00046, AA32G00293, AA46G00205, AA53G00272, AA24G00007, AA103G00016, AA44G00292, AA32G00161, AA75G00013, AA87G00288, AA31G00218, AA29G00149, AA37G00026, AA6G00261, AA11G00034,
AA43G00080, AA196G00001, AA12G00084, AA60G00135, AA21G00166, AA40G00195, AA61G00410, AA37G00186, AA453G00001, AA8G00325, AA33G00065, AA53G00716, AA53G00277, AA3G00003, AA61G00566, AA32G00622, AA123G00147, AA53G00329, AA61G00248, AA53G01266, AA31G00320, AA40G00371, AA12G00162, AA32G00353, AA53G01113,
AA61G00643, AA53G00542, AA22G00036, AA72G00016, AA40G00249, AA61G00109, AA53G00503, AA34G00032, AA53G00207, AA22G00085, AA4G00033, AA57G00341, AA37G00086, AA10G00083, AA8G00153, AA886G00002, AA27G00207, AA53G00734, AA46G00196, AA60G00009, AA34G00045, AA44G00321, AA12G00144, AA57G00456, AA53G00849,
AA56G00014, AA651G00001, AA57G00030, AA21G00185, AA53G00838, AA57G00206, AA26G00384, AA30G00222, AA40G00509, AA57G00338, AA347G00001, AA89G00012, AA53G00354, AA290G00006, AA31G00071, AA53G01339, AA26G00213, AA37G00157, AA150G00004, AA9G00139, AA87G00278, AA53G00574, AA3G00231, AA2G00206, AA50G00052,
AA141G00003, AA39G00510, AA19G00224, AA24G00013, AA15G00039, AA12G00015, AA114G00007, AA61G00685, AA74G00003, AA29G00227, AA98G00017, AA29G00217, AA31G00254, AA93G00166, AA54G00353, AA39G00122, AA6G00164, AA57G00095, AA15G00193, AA245G00010, AA53G00018, AA6G00220, AA87G00382, AA3G00156, AA32G00489,
AA26G00758, AA69G00039, AA91G00012, AA21G00555, AA25G00037, AA57G00374, AA16G00025, AA372G00002, AA1G00154, AA21G00222, AA4G00333, AA4G00161, AA20G00077, AA26G00343, AA134G00042, AA21G00004, AA39G00601, AA30G00135, AA7G00093, AA90G00069, AA1399G00001, AA16G00070, AA44G00682, AA44G00284, AA44G00624,
AA53G01043, AA21G00156, AA19G00053, AA97G00010, AA31G00315, AA8G00165, AA39G00151, AA44G00065, AA61G00348, AA41G00053, AA93G00233, AA37G00181, AA54G00086, AA33G00200, AA104G00002, AA25G00121, AA56G00092, AA33G00281, AA89G00001, AA31G00304, AA20G00059, AA12G00017, AA44G00023, AA534G00001, AA483G00003,
AA57G00162, AA39G00119, AA26G00592, AA44G00462, AA32G00272, AA32G00373, AA32G00237, AA304G00006, AA6G00227, AA21G00395, AA205G00009, AA32G00790, AA2G00216, AA1147G00001, AA33G00047, AA53G00382, AA102G00280, AA30G00140, AA224G00002, AA55G00056, AA45G00033, AA56G00086, AA85G00014, AA97G00037, AA31G00745,
AA40G00547, AA44G00010, AA5G00153, AA26G00543, AA37G00178, AA54G00323, AA15G00295, AA78G00023, AA3G00215, AA53G00571, AA54G00134, AA342G00006, AA57G00038, AA32G00939, AA14G00060, AA46G00157, AA46G00197, AA41G00052, AA53G00066, AA44G00146, AA118G00028, AA14G00064, AA198G00012, AA54G00311, AA32G01054,
AA17G00059, AA23G00043, AA53G00800, AA30G00306, AA29G00161, AA10G00016, AA51G00016, AA32G00654, AA2G00098, AA4G00226, AA39G00813, AA26G00064, AA40G00171, AA59G00025, AA26G00206, AA10G00418, AA53G00338, AA71G00024, AA100G00005, AA55G00048, AA61G00432, AA15G00006, AA2G00036, AA53G00538, AA10G00490,
AA53G00376, AA31G00695, AA53G00723, AA40G00113, AA123G00085, AA61G00263, AA77G00010, AA29G00201, AA134G00008, AA46G00029, AA15G00048, AA43G00124, AA33G00242, AA39G00636, AA26G00075, AA41G00042, AA44G00248, AA61G00681, AA21G00091, AA4G00104, AA60G00244, AA37G00153, AA617G00002, AA65G00169, AA32G01109,
AA37G00037, AA65G00062, AA13G00010, AA33G00179, AA244G00001, AA580G00001, AA44G00022, AA36G00010, AA1G00165, AA16G00120, AA57G00138, AA61G00680, AA93G00206, AA18G00022, AA4G00136, AA53G00285, AA1139G00003, AA93G00114, AA54G00026, AA31G00808, AA123G00065, AA53G00433, AA15G00302, AA8G00188, AA54G00408,
AA13G00022, AA44G00593, AA87G00350, AA56G00024, AA19G00350, AA39G00206, AA801G00001, AA87G00230, AA25G00034, AA8G00022, AA31G00416, AA186G00003, AA42G00034, AA12G00068, AA31G00655, AA21G00145, AA78G00018, AA513G00002, AA21G00452, AA1237G00001, AA20G00095, AA287G00002, AA131G00021, AA780G00002, AA4G00269,
AA21G00016, AA228G00020, AA5G00148, AA196G00003, AA93G00099, AA53G00258, AA60G00040, AA19G00488, AA37G00138, AA102G00244, AA79G00008, AA144G00006, AA61G00386, AA29G00189, AA37G00142, AA61G00140, AA32G00659, AA53G00624, AA18G00032, AA54G00403, AA53G01062, AA15G00250, AA207G00004, AA61G00213, AA34G00047,
AA57G00034, AA31G00196, AA65G00083, AA53G00398, AA39G00070, AA10G00373, AA53G00232, AA46G00074, AA53G00740, AA40G00581, AA87G00202, AA10G00291, AA19G00166, AA19G00287, AA15G00056, AA53G00596, AA25G00133, AA21G00098, AA47G00011, AA54G00319, AA36G00024, AA53G01024, AA198G00032, AA44G00594, AA1067G00001,
AA123G00165, AA15G00249, AA6G00298, AA3G00066, AA31G00446, AA53G00887, AA61G00625, AA52G00033, AA8G00292, AA37G00199, AA60G00037, AA4G00071, AA29G00297, AA198G00017, AA102G00172, AA68G00014, AA30G00003, AA44G00274, AA65G00214, AA19G00140, AA343G00001, AA55G00019, AA31G00590, AA93G00180, AA29G00333,
AA87G00116, AA61G00069, AA4G00320, AA53G00202, AA32G00919, AA19G00139, AA37G00098, AA32G00162, AA37G00197, AA50G00010, AA53G01089, AA54G00338, AA29G00289, AA93G00033, AA31G00458, AA56G00039, AA279G00008, AA32G00143, AA78G00013, AA15G00319, AA27G00047, AA1G00126, AA61G00044, AA26G00438, AA56G00003,
AA128G00011, AA21G00430, AA52G00015, AA78G00026, AA61G00289, AA271G00003, AA61G00121, AA30G00288, AA9G00048, AA53G00340, AA94G00018, AA1G00147, AA52G00060, AA362G00008, AA60G00242, AA31G00393, AA53G00401, AA8G00096, AA18G00007, AA221G00002, AA22G00031, AA43G00012, AA46G00075, AA54G00213, AA10G00446,
AA39G00560, AA81G00027, AA231G00013, AA76G00020, AA19G00162, AA26G00477, AA2143G00001, AA90G00067, AA21G00476, AA131G00034, AA4G00158, AA154G00001, AA39G00758, AA4G00023, AA8G00105, AA21G00030, AA25G00074, AA26G00363, AA60G00012, AA109G00018, AA61G00316, AA5G00136, AA53G00698, AA30G00082, AA32G00414,
AA571G00002, AA31G00426, AA10G00131, AA53G01313, AA5G00111, AA14G00007, AA19G00452, AA39G00158, AA1G00010, AA32G00469, AA53G01337, AA122G00008, AA123G00059, AA7G00033, AA39G00192, AA44G00369, AA87G00374, AA21G00071, AA280G00004, AA16G00033, AA61G00672, AA335G00001, AA2G00181, AA32G00714, AA23G00099,
AA53G01282, AA32G00159, AA15G00210, AA6G00340, AA40G00035, AA425G00002, AA61G00130, AA3G00008, AA61G00256, AA44G00571, AA31G00543, AA120G00005, AA134G00002, AA21G00062, AA503G00001, AA8G00244, AA163G00011, AA61G00448, AA44G00313, AA31G00025, AA60G00265, AA269G00001, AA44G00707, AA53G01368, AA18G00174,
AA491G00008, AA26G00010, AA25G00085, AA116G00007, AA119G00014, AA53G00333, AA57G00175, AA21G00220, AA87G00192, AA102G00156, AA42G00002, AA40G00139, AA31G00689, AA87G00359, AA1G00025, AA53G01037, AA110G00010, AA27G00185, AA30G00034, AA26G00195, AA31G00129, AA57G00046, AA3G00220, AA61G00237, AA26G00129,
AA159G00005, AA61G00311, AA19G00408, AA4G00300, AA81G00044, AA31G00036, AA276G00002, AA8G00206, AA29G00171, AA57G00513, AA8G00126, AA44G00458, AA20G00069, AA57G00367, AA18G00063, AA634G00006, AA21G00052, AA38G00050, AA4G00047, AA13G00025, AA54G00012, AA87G00221, AA32G00009, AA61G00474, AA60G00055,
AA19G00217, AA15G00198, AA57G00257, AA33G00014, AA96G00074, AA33G00074, AA290G00004, AA27G00201, AA116G00003, AA120G00001, AA54G00160, AA104G00005, AA15G00254, AA7G00146, AA9G00133, AA39G00016, AA29G00200, AA15G00068, AA40G00623, AA12G00221, AA32G00458, AA9G00019, AA53G01306, AA232G00006, AA81G00035,
AA39G00558, AA9G00067, AA39G00662, AA102G00021, AA144G00011, AA44G00264, AA75G00028, AA12G00129, AA19G00266, AA40G00270, AA44G00373, AA22G00039, AA53G01041, AA5G00090, AA32G00360, AA65G00094, AA32G00146, AA31G00839, AA30G00224, AA10G00150, AA57G00094, AA46G00160, AA33G00073, AA255G00006, AA93G00140,
AA305G00008, AA57G00145, AA326G00006, AA87G00261, AA134G00019, AA46G00119, AA5G00050, AA9G00098, AA39G00482, AA3G00151, AA12G00054, AA102G00003, AA21G00244, AA31G00855, AA2G00096, AA275G00001, AA32G01157, AA12G00181, AA50G00012, AA40G00287, AA53G00475, AA6G00272, AA95G00010, AA54G00224, AA1G00066,
AA37G00110, AA19G00311, AA29G00275, AA1105G00001, AA31G00544, AA65G00099, AA12G00083, AA31G00411, AA26G00539, AA11G00104, AA24G00025, AA118G00017, AA65G00086, AA16G00001, AA12G00101, AA33G00244, AA3G00104, AA39G00542, AA59G00026, AA39G00453, AA39G00561, AA711G00001, AA40G00045, AA31G00247, AA2G00244,
AA4G00285, AA32G01175, AA33G00269, AA54G00115, AA44G00434, AA21G00034, AA5G00004, AA53G00904, AA58G00029, AA10G00030, AA5G00245, AA6G00125, AA44G00615, AA21G00537, AA31G00351, AA3G00249, AA65G00072, AA474G00003, AA39G00496, AA61G00116, AA61G00648, AA26G00610, AA87G00390, AA169G00010, AA48G00042,
AA5G00144, AA26G00142, AA74G00028, AA8G00070, AA53G00527, AA61G00371, AA4G00292, AA58G00035, AA93G00218, AA26G00357, AA123G00163, AA53G00061, AA10G00294, AA18G00104, AA53G00808, AA332G00001, AA53G01312, AA5G00062, AA5G00051, AA174G00001, AA32G00287, AA83G00007, AA93G00211, AA53G00694, AA31G00478,
AA39G00422, AA96G00020, AA46G00028, AA44G00083, AA41G00021, AA577G00001, AA163G00004, AA53G00886, AA82G00014, AA34G00025, AA21G00286, AA26G00675, AA31G00444, AA40G00484, AA21G00558, AA75G00037, AA29G00003, AA56G00023, AA150G00001, AA39G00793, AA31G00639, AA1304G00001, AA44G00590, AA61G00007, AA2G00240,
AA57G00202, AA70G00032, AA53G01381, AA29G00315, AA144G00007, AA600G00002, AA148G00007, AA28G00016, AA14G00089, AA74G00002, AA33G00231, AA53G01382, AA53G01325, AA18G00209, AA5G00040, AA202G00005, AA65G00174, AA35G00054, AA18G00163, AA39G00603, AA31G00046, AA4G00018, AA122G00002, AA39G00116, AA53G00434,
AA2G00219, AA10G00232, AA17G00039, AA13G00146, AA57G00098, AA33G00045, AA7G00083, AA592G00001, AA1G00124, AA4G00026, AA59G00005, AA18G00045, AA65G00123, AA87G00259, AA93G00119, AA15G00259, AA283G00007, AA109G00004, AA26G00798, AA65G00359, AA34G00019, AA76G00022, AA38G00095, AA8G00249, AA9G00027,
AA46G00139, AA26G00700, AA24G00022, AA46G00132, AA561G00001, AA3G00310, AA31G00342, AA38G00023, AA31G00149, AA53G00699, AA137G00005, AA26G00403, AA46G00187, AA53G00227, AA40G00633, AA32G00519, AA19G00447, AA40G00372, AA38G00034, AA39G00187, AA32G00832, AA25G00143, AA13G00015, AA5G00244, AA89G00011,
AA30G00322, AA53G00012, AA36G00025, AA87G00282, AA32G00564, AA5G00114, AA61G00022, AA53G00628, AA55G00045, AA31G00617, AA31G00693, AA123G00027, AA26G00546, AA60G00190, AA30G00209, AA53G00851, AA32G00230, AA18G00127, AA65G00288, AA57G00005, AA60G00086, AA371G00006, AA44G00378, AA996G00002, AA46G00200,
AA26G00127, AA2G00222, AA26G00366, AA25G00144, AA60G00087, AA57G00305, AA19G00001, AA45G00034, AA37G00111, AA93G00060, AA33G00323, AA26G00423, AA53G00164, AA12G00171, AA40G00216, AA57G00442, AA31G00776, AA21G00410, AA31G00461, AA19G00314, AA27G00118, AA53G00246, AA8G00060, AA32G01239, AA371G00008,
AA44G00697, AA11G00028, AA61G00205, AA60G00285, AA40G00315, AA31G00595, AA53G01121, AA53G01256, AA31G00572, AA87G00233, AA61G00225, AA53G01217, AA32G00952, AA93G00271, AA17G00115, AA131G00035, AA40G00058, AA53G00676, AA60G00033, AA39G00407, AA39G00533, AA31G00095, AA44G00352, AA39G00549, AA23G00098,
AA54G00039, AA5G00230, AA53G01180, AA540G00004, AA21G00474, AA30G00115, AA32G00090, AA118G00020, AA38G00012, AA10G00485, AA21G00250, AA22G00091, AA53G00060, AA31G00003, AA18G00054, AA39G00408, AA39G00583, AA53G01365, AA163G00005, AA46G00095, AA135G00007, AA62G00079, AA89G00020, AA31G00322, AA96G00055,
AA61G00061, AA11G00108, AA15G00059, AA10G00048, AA803G00001, AA7G00065, AA29G00321, AA32G00741, AA31G00152, AA18G00037, AA50G00053, AA26G00167, AA85G00006, AA32G00455, AA39G00684, AA53G00938, AA63G00016, AA32G00079, AA39G00344, AA8G00288, AA46G00098, AA40G00580, AA32G00351, AA69G00036, AA345G00001,
AA44G00456, AA53G01285, AA21G00184, AA46G00062, AA21G00495, AA106G00016, AA112G00006, AA20G00127, AA16G00078, AA31G00300, AA4G00168, AA11G00027, AA53G01360, AA53G01336, AA32G00907, AA24G00034, AA3G00328, AA13G00019, AA40G00629, AA151G00007, AA41G00028, AA53G00700, AA15G00211, AA119G00024, AA53G01172,
AA8G00207, AA8G00255, AA53G00461, AA87G00066, AA53G00612, AA57G00272, AA49G00055, AA64G00020, AA87G00037, AA30G00381, AA38G00063, AA29G00133, AA25G00102, AA47G00008, AA32G00224, AA37G00041, AA61G00641, AA9G00130, AA9G00191, AA41G00046, AA26G00746, AA5G00065, AA39G00659, AA496G00003, AA21G00035,
AA30G00289, AA53G00263, AA88G00001, AA53G00432, AA30G00148, AA17G00092, AA53G01350, AA57G00186, AA7G00119, AA33G00146, AA93G00030, AA10G00319, AA10G00295, AA37G00123, AA29G00287, AA8G00269, AA78G00044, AA6G00237, AA30G00083, AA54G00087, AA5G00143, AA23G00096, AA63G00020, AA37G00087, AA6G00023,
AA31G00357, AA18G00118, AA41G00020, AA190G00008, AA1G00157, AA32G00495, AA81G00032, AA76G00003, AA53G00619, AA87G00376, AA102G00103, AA26G00561, AA40G00455, AA102G00210, AA44G00093, AA7G00020, AA123G00017, AA26G00774, AA67G00030, AA2G00086, AA57G00403, AA57G00303, AA65G00275, AA26G00315, AA53G00363,
AA53G00364, AA40G00233, AA47G00031, AA44G00447, AA7G00013, AA43G00033, AA31G00159, AA31G00551, AA32G00412, AA119G00007, AA15G00016, AA15G00173, AA289G00001, AA44G00004, AA5G00041, AA26G00280, AA31G00718, AA26G00625, AA30G00025, AA57G00080, AA116G00006, AA4G00223, AA814G00001, AA30G00246, AA53G01286,
AA27G00056, AA32G00404, AA8G00107, AA26G00784, AA40G00122, AA31G00150, AA53G01091, AA14G00035, AA37G00141, AA76G00023, AA53G00642, AA4G00222, AA102G00328, AA53G00286, AA27G00196, AA53G00658, AA12G00008, AA30G00090, AA5G00270, AA12G00175, AA4G00170, AA31G00646, AA39G00264, AA5G00327, AA60G00104,
AA242G00004, AA10G00085, AA832G00004, AA87G00114, AA93G00149, AA33G00315, AA167G00001, AA31G00064, AA60G00124, AA26G00715, AA32G00126, AA6G00250, AA61G00072, AA44G00448, AA135G00010, AA26G00815, AA83G00024, AA31G00161, AA21G00424, AA3G00236, AA21G00373, AA152G00001, AA32G00801, AA61G00688, AA80G00017,
AA102G00004, AA39G00498, AA32G01144, AA23G00091, AA29G00187, AA162G00001, AA53G00681, AA73G00023, AA1G00068, AA45G00017, AA6G00269, AA81G00026, AA31G00013, AA11G00032, AA87G00289, AA37G00038, AA37G00167, AA55G00070, AA9G00128, AA61G00178, AA53G00893, AA15G00278, AA375G00004, AA26G00160, AA44G00006,
AA17G00080, AA53G00773, AA123G00124, AA54G00081, AA96G00076, AA21G00164, AA65G00340, AA87G00088, AA18G00012, AA44G00663, AA44G00564, AA25G00146, AA31G00503, AA22G00092, AA53G01361, AA8G00140, AA39G00061, AA17G00033, AA31G00373, AA10G00429, AA93G00098, AA29G00213, AA54G00345, AA38G00060, AA53G01297,
AA53G00592, AA53G01120, AA160G00007, AA70G00037, AA54G00052, AA67G00038, AA18G00059, AA65G00313, AA9G00138, AA57G00296, AA32G00927, AA54G00098, AA40G00669, AA12G00087, AA10G00231, AA2G00058, AA26G00812, AA207G00003, AA15G00005, AA39G00079, AA61G00049, AA7G00021, AA44G00469, AA40G00261, AA10G00237,
AA32G01001, AA119G00018, AA29G00214, AA11G00056, AA19G00286, AA53G00064, AA54G00273, AA24G00050, AA21G00162, AA39G00615, AA28G00040, AA42G00010, AA53G00026, AA57G00106, AA32G00371, AA35G00003, AA86G00001, AA61G00384, AA245G00003, AA32G00119, AA31G00866, AA25G00118, AA61G00534, AA32G01195, AA820G00003,
AA61G00426, AA44G00459, AA26G00588, AA65G00092, AA8G00193, AA92G00006, AA75G00029, AA19G00188, AA30G00030, AA318G00003, AA21G00046, AA12G00103, AA123G00112, AA26G00452, AA420G00009, AA11G00078, AA53G01367, AA40G00062, AA107G00004, AA54G00073, AA68G00048, AA53G01212, AA12G00130, AA176G00001, AA122G00006,
AA21G00111, AA44G00680, AA40G00059, AA44G00075, AA19G00469, AA30G00144, AA8G00054, AA832G00003, AA34G00014, AA21G00477, AA53G01142, AA39G00635, AA198G00002, AA39G00114, AA17G00023, AA3G00166, AA19G00160, AA18G00108, AA25G00069, AA21G00167, AA14G00048, AA21G00429, AA644G00002, AA61G00131, AA18G00234,
AA87G00389, AA538G00002, AA19G00022, AA26G00233, AA121G00003, AA40G00142, AA57G00178, AA131G00071, AA59G00013, AA44G00053, AA53G01134, AA31G00031, AA61G00127, AA25G00058, AA10G00487, AA31G00401, AA56G00022, AA7G00107, AA102G00155, AA26G00292, AA93G00223, AA311G00008, AA61G00291, AA10G00205, AA57G00155,
AA57G00062, AA61G00522, AA34G00008, AA3G00082, AA19G00109, AA39G00410, AA313G00001, AA3G00228, AA17G00081, AA87G00345, AA93G00155, AA166G00005, AA44G00222, AA230G00001, AA40G00293, AA53G00431, AA40G00039, AA49G00005, AA17G00077, AA9G00028, AA57G00007, AA65G00323, AA102G00276, AA77G00006, AA163G00008,
AA55G00065, AA26G00404, AA25G00027, AA40G00124
